Histidine metabolism - Lysobacter enzymogenes M497-1
KEGG pathway lem00340
Organism: Lysobacter enzymogenes M497-1 (Prokaryotes > Bacteria > other Gammaproteobacteria > Lysobacter)
Genes are placed on KEGG's reference pathway by orthology. The organism may not use every step.
Class: Metabolism > Amino acid metabolism

## Histidine biosynthesis, PRPP => histidine (module M00026, complete in this genome)
1. 5-Phospho-alpha-D-ribose 1-diphosphate <=> 1-(5-Phospho-D-ribosyl)-ATP. 1-(5-Phospho-D-ribosyl)-ATP + Diphosphate <=> ATP + 5-Phospho-alpha-D-ribose 1-diphosphate (R01071, EC 2.4.2.17). Catalysed by ATP phosphoribosyltransferase: hisG (LEN_3092).
2. 1-(5-Phospho-D-ribosyl)-ATP => Phosphoribosyl-AMP. 1-(5-Phospho-D-ribosyl)-ATP + H2O <=> Phosphoribosyl-AMP + Diphosphate (R04035, EC 3.6.1.31). Catalysed by phosphoribosyl-AMP cyclohydrolase / phosphoribosyl-ATP pyrophosphohydrolase: hisI (LEN_3085).
3. Phosphoribosyl-AMP => 5-(5-Phospho-D-ribosylaminoformimino)-1-(5-phosphoribosyl)-imidazole-4-carboxamide. Phosphoribosyl-AMP + H2O <=> 5-(5-Phospho-D-ribosylaminoformimino)-1-(5-phosphoribosyl)-imidazole-4-carboxamide (R04037, EC 3.5.4.19). Catalysed by phosphoribosyl-AMP cyclohydrolase / phosphoribosyl-ATP pyrophosphohydrolase: hisI.
4. 5-(5-Phospho-D-ribosylaminoformimino)-1-(5-phosphoribosyl)-imidazole-4-carboxamide <=> N-(5'-Phospho-D-1'-ribulosylformimino)-5-amino-1-(5''-phospho-D-ribosyl)-4-imidazolecarboxamide (R04640, EC 5.3.1.16). Catalysed by phosphoribosylformimino-5-aminoimidazole carboxamide ribotide isomerase: hisA (LEN_3087).
5. N-(5'-Phospho-D-1'-ribulosylformimino)-5-amino-1-(5''-phospho-D-ribosyl)-4-imidazolecarboxamide => D-erythro-1-(Imidazol-4-yl)glycerol 3-phosphate. N-(5'-Phospho-D-1'-ribulosylformimino)-5-amino-1-(5''-phospho-D-ribosyl)-4-imidazolecarboxamide + L-Glutamine <=> D-erythro-1-(Imidazol-4-yl)glycerol 3-phosphate + 1-(5'-Phosphoribosyl)-5-amino-4-imidazolecarboxamide + L-Glutamate (R04558, EC 4.3.2.10). Catalysed by imidazole glycerol-phosphate synthase subunit HisF: hisF (LEN_3086); imidazole glycerol-phosphate synthase subunit HisH: hisH (LEN_3088).
6. D-erythro-1-(Imidazol-4-yl)glycerol 3-phosphate => 3-(Imidazol-4-yl)-2-oxopropyl phosphate. D-erythro-1-(Imidazol-4-yl)glycerol 3-phosphate <=> 3-(Imidazol-4-yl)-2-oxopropyl phosphate + H2O (R03457, EC 4.2.1.19). Catalysed by imidazoleglycerol-phosphate dehydratase / histidinol-phosphatase: hisB (LEN_3089).
7. 3-(Imidazol-4-yl)-2-oxopropyl phosphate <=> L-Histidinol phosphate. L-Histidinol phosphate + 2-Oxoglutarate <=> 3-(Imidazol-4-yl)-2-oxopropyl phosphate + L-Glutamate (R03243, EC 2.6.1.9). Catalysed by histidinol-phosphate aminotransferase: LEN_2048, LEN_3090.
8. L-Histidinol phosphate => L-Histidinol. L-Histidinol phosphate + H2O <=> L-Histidinol + Orthophosphate (R03013, EC 3.1.3.15). Catalysed by imidazoleglycerol-phosphate dehydratase / histidinol-phosphatase: hisB.
9. L-Histidinol => L-Histidinal. L-Histidinol + NAD+ <=> L-Histidinal + NADH + H+ (R03012, EC 1.1.1.23). Catalysed by histidinol dehydrogenase: hisD (LEN_3091).
10. L-Histidinal => L-Histidine. L-Histidinal + H2O + NAD+ <=> L-Histidine + NADH + H+ (R01163, EC 1.1.1.23). Catalysed by histidinol dehydrogenase: hisD.

## Histidine degradation, histidine => N-formiminoglutamate => glutamate (module M00045, complete in this genome)
1. L-Histidine => Urocanate. L-Histidine <=> Urocanate + Ammonia (R01168, EC 4.3.1.3). Catalysed by histidine ammonia-lyase: hutH (LEN_3096).
2. Urocanate => 4-Imidazolone-5-propanoate. 4-Imidazolone-5-propanoate <=> Urocanate + H2O (R02914, EC 4.2.1.49). Catalysed by urocanate hydratase: hutU (LEN_3580).
3. 4-Imidazolone-5-propanoate => N-Formimino-L-glutamate. 4-Imidazolone-5-propanoate + H2O <=> N-Formimino-L-glutamate (R02288, EC 3.5.2.7). Catalysed by imidazolonepropionase: hutI (LEN_3588).
4. N-Formimino-L-glutamate => N-Formyl-L-glutamate. N-Formimino-L-glutamate + H2O <=> N-Formyl-L-glutamate + Ammonia (R02286, EC 3.5.3.13). Catalysed by formimidoylglutamate deiminase: LEN_3587.
5. N-Formyl-L-glutamate => L-Glutamate. N-Formyl-L-glutamate + H2O <=> Formate + L-Glutamate (R00525, EC 3.5.1.68). Catalysed by N-formylglutamate deformylase: LEN_3491.

## Further reactions
- L-Glutamate + L-Cysteine => gamma-L-Glutamyl-L-cysteine. ATP + L-Glutamate + L-Cysteine <=> ADP + Orthophosphate + gamma-L-Glutamyl-L-cysteine (R00894, EC 6.3.2.2). Catalysed by glutamate---cysteine ligase: gshA (LEN_4608).

## Modules complete in this genome
- Histidine biosynthesis, PRPP => histidine (M00026)
- Histidine degradation, histidine => N-formiminoglutamate => glutamate (M00045)
